Quorum sensing - Legionella spiritensis
KEGG pathway lss02024
Organism: Legionella spiritensis (Prokaryotes > Bacteria > other Gammaproteobacteria > Legionella)
The steps and any description are KEGG's general ones. This genome's genes are matched to them by orthology.
Class: Cellular Processes > Cellular community - prokaryotes

Quorum sensing (QS) is a regulatory system that allows bacteria to share information about cell density and adjust gene expression accordingly. All QS bacteria produce and release chemical signal molecules called autoinducers (AIs) that increase in concentration as a function of cell density. The most commonly studied AIs belong to one of the following three categories: acylated homoserine lactones, also referred to as AI-1, used by Gram-negative bacteria; peptide signals, used by Gram-positive bacteria; and AI-2, used by both Gram-negative and Gram-positive bacteria. QS can be divided into at least 4 steps: production of AIs by the bacterial cell; release of AIs, either actively or passively, into the surrounding environment; recognition of AIs by specific receptors; and leading to changes in gene regulation once they exceed a threshold concentration. The processes controlled by QS include virulence, competence, conjugation, antibiotic production, motility, sporulation, and biofilm formation.

## Interactions and regulation (reference wiring, genes placed by orthology)
qseC activates qseB by phosphorylation.
NCTC12082_00247 [traR] induces expression of virB11_1 group (virB11_1, trbD, trbE, trbJ, trbL, trbF, NCTC12082_00218 [trbC], NCTC12082_00222 [trbG], NCTC12082_00223 [trbH], NCTC12082_00224 [trbI]).
crp induces expression of zur.

## Genes
hfq (NCTC12082_02037): hfq host factor-I protein for bacteriophage Q beta replication [K03666]
pabA (NCTC12082_00115): anthranilate synthase component II [K01658; EC 4.1.3.27]
lasB_2 (NCTC12082_01997): virulence metalloprotease [K01399; EC 3.4.24.26]
lasB_3 (NCTC12082_02649): zinc metalloprotease [K01399; EC 3.4.24.26]
lasB_1 (NCTC12082_00645): virulence metalloprotease [K01399; EC 3.4.24.26]
aroG (NCTC12082_02754): 3-deoxy-7-phosphoheptulonate synthase [K01626; EC 2.5.1.54]
qseC (NCTC12082_00268): two-component system, OmpR family, sensor histidine kinase QseC [K07645; EC 2.7.13.3]
qseB (NCTC12082_00269): DNA-binding response regulator in two-component regulatory system with QseC [K07666]
gadB (NCTC12082_01344): glutamate decarboxylase B, PLP-dependent [K01580; EC 4.1.1.15]
gadC_3 (NCTC12082_01819): Amino acid transporter [K20265]
gadC_1 (NCTC12082_00059): amino acid antiporter [K20265]
potE_1 (NCTC12082_00821): Amino acid transporter [K20265]
gadC_2 (NCTC12082_01122): amino acid antiporter [K20265]
NCTC12082_00247: Autoinducer binding domain [K19732]
virB11_1 (NCTC12082_00217): LvhB11 [K20527; EC 7.4.2.8]
NCTC12082_00218: Conjugal transfer protein [K20528]
trbD (NCTC12082_00219): Conjugal transfer protein trbD [K20529]
trbE (NCTC12082_00220): Conjugal transfer protein trbE precursor [K20530; EC 7.4.2.8]
trbJ (NCTC12082_00225): Conjugal transfer protein trbJ precursor [K20266]
trbL (NCTC12082_00227): putative conjugal transfer protein TrbL [K07344]
trbF (NCTC12082_00221): Conjugal transfer protein trbF [K20531]
NCTC12082_00222: type IV secretion system protein VirB9 [K20532]
NCTC12082_00223: conjugal transfer protein TrbH [K20267]
NCTC12082_00224: Conjugative transfer protein TrbI [K20533]
fadD (NCTC12082_00803): long-chain fatty-acid-CoA ligase [K01897; EC 6.2.1.3]
crp (NCTC12082_00355): cyclic nucleotide-binding protein [K10914]
zur (NCTC12082_02320): transcriptional regulator np20, Fur family [K09823]
ribD (NCTC12082_00901): riboflavin biosynthesis protein [K11752; EC 3.5.4.26, 1.1.1.193]
oprM_3 (NCTC12082_02259): outer membrane efflux protein [K18139]
hbpA (NCTC12082_00286): extracellular solute-binding protein [K02035]
gsiC (NCTC12082_00287): peptide ABC transporter, permease protein [K02033]
gsiD (NCTC12082_00288): peptide ABC transporter permease [K02034]
gsiA (NCTC12082_02870): ABC dipeptide/oligopeptide/nickel transport, ATPase component [K02031, K02032]
yidC (NCTC12082_02025): preprotein translocase YidC subunit [K03217]
aprE (NCTC12082_02763): AprE, Subtilisin-like serine protease [K14645; EC 3.4.21.-]
secE (NCTC12082_02359): preprotein translocase secE subunit [K03073]
secG (NCTC12082_01848): protein-export membrane protein secG (preprotein translocase subunit) [K03075]
secY (NCTC12082_02392): preprotein translocase, SecY subunit [K03076]
yajC (NCTC12082_01058): SecYEG protein translocase auxillary subunit [K03210]
secA_1 (NCTC12082_00460): preprotein translocase, secretion protein SecA [K03070; EC 7.4.2.8]
ftsY (NCTC12082_01471): cell division membrane protein FtsY [K03110]
secB (NCTC12082_02822): preprotein translocase SecB subunit [K03071]
ffh (NCTC12082_02450): signal recognition particle subunit SRP54 [K03106; EC 3.6.5.4]

## Compounds on the reference map, across all species
Oxygen; Orthophosphate; Sulfate; Succinate semialdehyde; 4-Aminobutanoate; L-Noradrenaline; L-Adrenaline; L-Fucose; N-Butyryl-L-homoserine lactone; N-(3-Oxooctanoyl)homoserine lactone; N-Heptanoylhomoserine lactone; N-(3-Hydroxy-7-cis-tetradecenoyl)homoserine lactone; 2-Heptyl-3-hydroxy-quinolone; AI-2; 3',5'-Cyclic diGMP; CAI-1; N-Acyl-L-homoserine lactone; cis-11-Methyl-2-dodecenoic acid; 2-Heptyl-4(1H)-quinolone; N-(4-Coumaroyl)-L-homoserine lactone; (4S)-4-Hydroxy-5-phosphooxypentane-2,3-dione; N-(3-Hydroxybutanoyl)-L-homoserine lactone; N-Hexanoyl-L-homoserine lactone; N-(3-Oxohexanoyl)-L-homoserine lactone; N-Octanoyl-L-homoserine lactone; N-3-Hydroxyoctanoyl-L-homoserine lactone; N-3-Oxo-dodecanoyl-L-homoserine lactone; cis-2-Dodecenoic acid; AIP-1; CSP; CSP; Blp; SHP2; SHP3; cCF10; iCF10; cAD1; iAD1; ComX pheromone; PhrA pentapeptide; PhrC pentapeptide; PhrE pentapeptide; PhrF pentapeptide; PhrG pentapeptide; PhrH pentapeptide; PhrK pentapeptide; NprX peptide; PapR peptide; AIP-2; AIP-3; AIP-4; AgrD peptide; AgrD1 peptide; GBAP; R-THMF

## Related pathways
Flagellar assembly
